Organism: Kocuria varians. Proteins placed by automatic annotation (unreviewed entries).

Other members. Genes: pup (KVA01_06630, A0A4Y4CZY9), pafA (KVA01_06640, A0A4Y4D3G4), pup (CIB50_0001742, A0A7D7Q3V2), pafA (CIB50_0001743, A0A7D7Q475)

Pathway: proteasomal Pup-dependent pathway (protein degradation) in Kocuria varians.
